Gut microbiome atlas model msp_0306: Arginine and proline metabolism
Organism: Firmicutes bacterium CAG:176 (metagenomic species pangenome msp_0306)
21 reactions.
The model file names no subsystems; reactions are grouped by the subsystem or pathway that their identifiers have in BiGG, VMH, KEGG or MetaCyc, so a group may be only a fragment of its pathway.

1. N2-Acetyl-L-ornithine amidohydrolase (rxn00469), EC 3.5.1.14, 3.5.1.16
   H2O + N-Acetylornithine -> Acetate + Ornithine  (cytosol)

2. L-Ornithine carboxy-lyase (rxn00470), EC 4.1.1.17
   Ornithine + H+ -> CO2 + Putrescine  (cytosol)

3. Acetyl-CoA:alkane-alpha,omega-diamine N-acetyltransferase (rxn00855), EC 2.3.1.57
   Acetyl-CoA + Putrescine -> CoA + H+ + N-Acetylputrescine  (cytosol)

4. putrescine:2-oxoglutarate aminotransferase (rxn00856), EC 2.6.1.29, 2.6.1.82
   2-Oxoglutarate + Putrescine <-> L-Glutamate + 4-Aminobutanal  (cytosol)

5. ATP:L-glutamate 5-phosphotransferase (rxn00179), EC 2.7.2.11
   ATP + L-Glutamate + H+ <-> ADP + L-Glutamyl 5-phosphate  (cytosol)

6. L-Glutamate-5-semialdehyde:NADP+ 5-oxidoreductase (phosphorylationg) (rxn02373), EC 1.2.1.41
   NADP + Phosphate + L-Glutamate5-semialdehyde <-> NADPH + L-Glutamyl 5-phosphate  (cytosol)

7. Acetyl-CoA:L-glutamate N-acetyltransferase (rxn00192), EC 2.3.1.1
   Acetyl-CoA + L-Glutamate -> CoA + H+ + N-Acetyl-L-glutamate  (cytosol)

8. ATP:N-acetyl-L-glutamate 5-phosphotransferase (rxn01917), EC 2.7.2.8
   ATP + H+ + N-Acetyl-L-glutamate <-> ADP + n-acetylglutamyl-phosphate  (cytosol)

9. N-Acetyl-L-glutamate-5-semialdehyde:NADP+ 5-oxidoreductase (rxn02465), EC 1.2.1.38
   NADP + Phosphate + 2-Acetamido-5-oxopentanoate <-> NADPH + n-acetylglutamyl-phosphate  (cytosol)

10. N2-Acetyl-L-ornithine:2-oxoglutarate aminotransferase (rxn01637), EC 2.6.1.11
   2-Oxoglutarate + N-Acetylornithine <-> L-Glutamate + 2-Acetamido-5-oxopentanoate  (cytosol)

11. 4-aminobutanal:NAD+ 1-oxidoreductase (rxn01851), EC 1.2.1.19, 1.2.1.3
   H2O + NAD + 4-Aminobutanal -> NADH + 2 H+ + GABA  (cytosol)

12. L-Ornithine ammonia-lyase(cyclizing) (rxn00471), EC 4.3.1.12
   Ornithine -> NH3 + H+ + L-Proline  (cytosol)

13. L-Proline:NAD+ 5-oxidoreductase (rxn00929), EC 1.5.1.2
   NAD + L-Proline <-> NADH + H+ + 1-Pyrroline-5-carboxylate  (cytosol)

14. L-Proline:NADP+ 5-oxidoreductase (rxn00931), EC 1.5.1.2
   NADP + L-Proline <-> NADPH + H+ + 1-Pyrroline-5-carboxylate  (cytosol)

15. Carbamoyl-phosphate:L-ornithine carbamoyltransferase (rxn01019), EC 2.1.3.3
   Ornithine + Carbamoylphosphate -> Phosphate + 2 H+ + Citrulline  (cytosol)

16. Urea:carbon-dioxide ligase (ADP-forming) (rxn00560), EC 6.3.4.6
   ATP + Urea + H2CO3 -> ADP + Phosphate + H+ + Allophanate  (cytosol)

17. N-Carbamoylputrescine amidohydrolase (rxn00853), EC 3.5.1.53
   H2O + 2 H+ + N-Carbamoylputrescine -> CO2 + NH3 + Putrescine  (cytosol)

18. trans-4-Hydroxy-L-proline:NAD+ 5-oxidoreductase (rxn02356), EC 1.5.1.2, 1.5.1.12
   NAD + trans-4-Hydroxy-L-proline <-> NADH + H+ + 3-Hydroxy-L-1-pyrroline-5-carboxylate  (cytosol)

19. trans-4-Hydroxy-L-proline:NADP+ 5-oxidoreductase (rxn02358), EC 1.5.1.2, 1.5.1.12
   NADP + trans-4-Hydroxy-L-proline <-> NADPH + H+ + 3-Hydroxy-L-1-pyrroline-5-carboxylate  (cytosol)

20. carbamoyl-phosphate:N2-acetyl-L-ornithine carbamoyltransferase (rxn05012), EC 2.1.3.9
   Carbamoylphosphate + N-Acetylornithine -> Phosphate + 2 H+ + N-Acetyl-L-citrulline  (cytosol)

21. L-arginine:pyruvate aminotransferase (rxn11731), EC 2.6.1.84
   Pyruvate + L-Arginine <-> L-Alanine + 2-Oxo-5-guanidinopentanoate  (cytosol)